Organism: Glycine max
Source: MapMan bin assignment (PLAZA 5.0)

Genes assigned to this bin (4):
- LOC100796758 (12-oxophytodienoate reductase 3)
- LOC100803581 (12-oxophytodienoate reductase 3)
- LOC100801998 (12-oxophytodienoate reductase 3)
- LOC100796226 (putative 12-oxophytodienoate reductase)

MapMan bin: Phytohormone action > jasmonic acid > biosynthesis > oxophytodienoate reductase (OPR3)
Identifier: 11.7.1.6
Parent bin: Phytohormone action > jasmonic acid > biosynthesis
